Organism: Neotamlana nanhaiensis. Proteins placed by automatic annotation (unreviewed entries).

Sub-pathway: dUMP from dCTP (dUTP route)
Step 2 of 2: dUTP diphosphatase (EC 3.6.1.23). Genes: dut (PK35_05290, A0A0D7W4U2)
  dUTP + H2O = dUMP + diphosphate + H(+) [RHEA:10248]

Pathway: dUMP biosynthesis (pyrimidine metabolism) in Neotamlana nanhaiensis.
